Molybdopterin biosynthesis in Polaromonas JS666

Genome GCF_000013865.1 (Betaproteobacteria); 11 of 12 orthologous groups present.

- ModA, ABC-type molybdate transport system, periplasmic component (COG0725): BPRO_RS00810 (WP_011481136.1, 291 aa), BPRO_RS03035 (WP_011481580.1, 231 aa), BPRO_RS12405 (WP_049764122.1, 314 aa), BPRO_RS21585 (WP_041389004.1, 228 aa)
- ModB, ABC-type molybdate transport system, permease component (COG4149): BPRO_RS00815 (WP_011481137.1, 222 aa)
- MoaA, GTP 3',8-cyclase MoaA (COG2896; EC 4.1.99.22): BPRO_RS11370 (WP_011483209.1, 375 aa)
- MoaC, Molybdenum cofactor biosynthesis enzyme MoaC (COG0315; EC 4.6.1.17): BPRO_RS23360 (WP_011485541.1, 161 aa)
- MoaE, Molybdopterin synthase catalytic subunit MoaE (COG0314; EC 2.8.1.12): BPRO_RS10930 (WP_011483121.1, 188 aa)
- MoaD, Molybdopterin synthase sulfur carrier subunit MoaD (COG1977; EC 2.8.1.12): BPRO_RS10920 (WP_011483119.1, 83 aa)
- MobA, Molybdopterin-guanine dinucleotide biosynthesis protein A (COG0746; EC 2.7.7.77): BPRO_RS11365 (WP_232291558.1, 188 aa)
- MobB, Molybdopterin-guanine dinucleotide biosynthesis adapter protein (COG1763): BPRO_RS10910 (WP_011483117.1, 177 aa)
- ThiF, Molybdopterin biosynthesis adenylyltransferase (COG0476; EC 2.7.7.80): BPRO_RS04355 (WP_011481842.1, 259 aa), BPRO_RS25360 (WP_011485923.1, 285 aa), BPRO_RS27510 (WP_011486338.1, 280 aa)
- MoeA, Molybdopterin Mo-transferase (COG0303; EC 2.10.1.1): BPRO_RS10915 (WP_011483118.1, 424 aa), BPRO_RS11360 (WP_011483207.1, 451 aa)
- MoaB, Molybdopterin adenylyltransferase MoaB/MogA (COG0521; EC 2.7.7.75): BPRO_RS16445 (WP_011484198.1, 209 aa)
Not found in this genome: ModC (COG4148)
